L-leucine biosynthesis in Halobellus clavatus

Class: Amino-acid biosynthesis. Proteins placed by automatic annotation (unreviewed entries).

Sub-pathway: L-leucine from 3-methyl-2-oxobutanoate
Step 2 of 4: 3-isopropylmalate dehydratase (EC 4.2.1.33). Genes: leuC (SAMN04487946_103114, A0A1H3F326), SAMN04487946_103115 (A0A1H3F5D8)
  (2R,3S)-3-isopropylmalate = (2S)-2-isopropylmalate [RHEA:32287]
Step 4 of 4: branched-chain-amino-acid transaminase (EC 2.6.1.42). Genes: ilvE (SAMN04487946_11351, A0A1H3JER4)
  L-valine + 2-oxoglutarate = 3-methyl-2-oxobutanoate + L-glutamate [RHEA:24813]
  L-isoleucine + 2-oxoglutarate = (S)-3-methyl-2-oxopentanoate + L-glutamate [RHEA:24801]
  L-leucine + 2-oxoglutarate = 4-methyl-2-oxopentanoate + L-glutamate [RHEA:18321]
